Organism: Perca flavescens. Proteins placed by automatic annotation (unreviewed entries).

Sub-pathway: (R)-lactate from methylglyoxal
Step 1 of 2: lactoylglutathione lyase (EC 4.4.1.5). Genes: EPR50_G00192110 (A0A484CFJ5), EPR50_G00000230 (A0A484DMJ3)
  (R)-S-lactoylglutathione = methylglyoxal + glutathione [RHEA:19069]

Pathway: methylglyoxal degradation (secondary metabolite metabolism) in Perca flavescens.
